Starch and sucrose metabolism - Agrilutibacter solisilvae
KEGG pathway lsf00500
Organism: Agrilutibacter solisilvae (Prokaryotes > Bacteria > other Gammaproteobacteria > Agrilutibacter)
Projected from a reference pathway through KEGG orthologs, so not all of it need apply to this organism.
Only part of this genome's gene assignments is listed here.
Class: Metabolism > Carbohydrate metabolism

Reactions:
- D-Glucose 1-phosphate => UDP-glucose. UTP + D-Glucose 1-phosphate <=> Diphosphate + UDP-glucose (R00289, EC 2.7.7.9). Catalysed by UTP--glucose-1-phosphate uridylyltransferase: galU (I8J32_013470).
- D-Glucose 1-phosphate <=> D-Glucose 6-phosphate (R08639, EC 5.4.2.2). Catalysed by phosphomannomutase / phosphoglucomutase: I8J32_003690.
- D-Glucose => D-Glucose 6-phosphate. ATP + D-Glucose <=> ADP + D-Glucose 6-phosphate (R00299, EC 2.7.1.2). Catalysed by glucokinase: glk (I8J32_005545).
- D-Glucose 6-phosphate <=> D-Fructose 6-phosphate (R00771, EC 5.3.1.9). Catalysed by glucose-6-phosphate isomerase: pgi (I8J32_011170).
- UDP-glucose + D-Glucose 6-phosphate => alpha,alpha'-Trehalose 6-phosphate. UDP-glucose + alpha-D-Glucose 6-phosphate <=> UDP + alpha,alpha'-Trehalose 6-phosphate (R02737, EC 2.4.1.15). Catalysed by trehalose 6-phosphate synthase: otsA (I8J32_000805).
- alpha,alpha'-Trehalose 6-phosphate => alpha,alpha-Trehalose. alpha,alpha'-Trehalose 6-phosphate + H2O <=> alpha,alpha-Trehalose + Orthophosphate (R02778, EC 3.1.3.12). Catalysed by trehalose 6-phosphate phosphatase: otsB (I8J32_000795).
- Maltose => D-Glucose. Maltose + H2O <=> 2 D-Glucose (R00028, EC 3.2.1.20). Catalysed by alpha-glucosidase: I8J32_005585.
- Sucrose => D-Glucose + D-Fructose. Sucrose + H2O <=> D-Fructose + D-Glucose (R00801, EC 3.2.1.20). Catalysed by alpha-glucosidase: I8J32_005585.
